Organism: Methylomonas lenta. Proteins placed by automatic annotation (unreviewed entries).

Sub-pathway: 7,8-dihydroneopterin triphosphate from GTP
Step 1 of 1: GTP cyclohydrolase I (EC 3.5.4.16). Genes: folE (A1359_01150, A0A177N848), folE2 (A1359_09145, A0A177NDB9)
  GTP + H2O = 7,8-dihydroneopterin 3'-triphosphate + formate + H(+) [RHEA:17473]

Pathway: 7,8-dihydroneopterin triphosphate biosynthesis (cofactor biosynthesis) in Methylomonas lenta.
